3-deoxy-D-manno-octulosonate biosynthesis in Aliiroseovarius crassostreae

Class: Carbohydrate biosynthesis. Proteins placed by automatic annotation (unreviewed entries).

Sub-pathway: 3-deoxy-D-manno-octulosonate from D-ribulose 5-phosphate
Step 2 of 3: 3-deoxy-8-phosphooctulonate synthase (EC 2.5.1.55). Genes: kdsA (AKJ29_17875, A0A0P7J017)
  D-arabinose 5-phosphate + phosphoenolpyruvate + H2O = 3-deoxy-alpha-D-manno-2-octulosonate-8-phosphate + phosphate [RHEA:14053]
